Fructose and mannose metabolism - Liquorilactobacillus nagelii
KEGG pathway lng00051
Organism: Liquorilactobacillus nagelii (Prokaryotes > Bacteria > Bacilli > Liquorilactobacillus)
The steps and any description are KEGG's general ones. This genome's genes are matched to them by orthology.
Class: Metabolism > Carbohydrate metabolism

Reactions:
* D-Fructose 6-phosphate <=> D-Mannose 6-phosphate. D-Mannose 6-phosphate <=> D-Fructose 6-phosphate (R00772, EC 5.3.1.8). Catalysed by mannose-6-phosphate isomerase: BSQ50_02345, BSQ50_04910, BSQ50_08145.
* D-Fructose => D-Fructose 6-phosphate. ATP + D-Fructose <=> ADP + D-Fructose 6-phosphate (R00760, EC 2.7.1.4). Catalysed by fructokinase: BSQ50_02340, BSQ50_03370.
* D-Fructose 6-phosphate => D-Fructose 1,6-bisphosphate. ATP + D-Fructose 6-phosphate <=> ADP + D-Fructose 1,6-bisphosphate (R00756, EC 2.7.1.11). Catalysed by 6-phosphofructokinase 1: BSQ50_06330.
* D-Fructose 1,6-bisphosphate => D-Fructose 6-phosphate. D-Fructose 1,6-bisphosphate + H2O <=> D-Fructose 6-phosphate + Orthophosphate (R00762, EC 3.1.3.11). Catalysed by fructose-1,6-bisphosphatase III: BSQ50_09170.
* D-Fructose 1,6-bisphosphate <=> D-Glyceraldehyde 3-phosphate. D-Fructose 1,6-bisphosphate <=> Glycerone phosphate + D-Glyceraldehyde 3-phosphate (R01068, EC 4.1.2.13). Catalysed by fructose-bisphosphate aldolase, class II: BSQ50_04840, BSQ50_07790.
* D-Glyceraldehyde 3-phosphate <=> Glycerone phosphate (R01015, EC 5.3.1.1). Catalysed by triosephosphate isomerase (TIM): BSQ50_02645.
* D-Fructose 1-phosphate <=> Glycerone phosphate + D-Glyceraldehyde (R02568, EC 4.1.2.13). Catalysed by fructose-bisphosphate aldolase, class II: BSQ50_04840, BSQ50_07790.
* D-Fructose 1-phosphate => D-Fructose 1,6-bisphosphate. ATP + D-Fructose 1-phosphate <=> ADP + D-Fructose 1,6-bisphosphate (R13203, EC 2.7.1.56). Catalysed by 1-phosphofructokinase: BSQ50_00300.
* D-Fructose => D-Fructose 1-phosphate. Protein N(pi)-phospho-L-histidine + D-Fructose <=> Protein histidine + D-Fructose 1-phosphate (R03232, EC 2.7.1.202). Catalysed by fructose PTS system EIIA component: BSQ50_04885; fructose PTS system EIIB component: BSQ50_04890; fructose PTS system EIIBC or EIIC component: BSQ50_00305, BSQ50_04895, BSQ50_09885; fructose PTS system EIID component: BSQ50_09950; fructose PTS system EIIA component: BSQ50_09965; fructose PTS system EIIB component: BSQ50_09960; fructose PTS system EIIC component: BSQ50_09955.
* D-Mannose => D-Mannose 6-phosphate. Protein N(pi)-phospho-L-histidine + D-Mannose <=> Protein histidine + D-Mannose 6-phosphate (R02630, EC 2.7.1.191). Catalysed by mannose PTS system EIIA component: BSQ50_05240; mannose PTS system EIIAB component: BSQ50_11295, BSQ50_11300; mannose PTS system EIIC component: BSQ50_05230, BSQ50_11290; mannose PTS system EIID component: BSQ50_05235, BSQ50_11285.
* L-Rhamnose <=> L-Rhamnulose (R02437, EC 5.3.1.14). Catalysed by L-rhamnose isomerase: BSQ50_09690.
* L-Rhamnulose => L-Rhamnulose 1-phosphate. ATP + L-Rhamnulose <=> ADP + L-Rhamnulose 1-phosphate (R03014, EC 2.7.1.5). Catalysed by rhamnulokinase: BSQ50_09700.
* L-Rhamnulose 1-phosphate => (S)-Lactaldehyde + Glycerone phosphate. L-Rhamnulose 1-phosphate <=> Glycerone phosphate + (S)-Lactaldehyde (R02263, EC 4.1.2.19). Catalysed by rhamnulose-1-phosphate aldolase: BSQ50_09685.
* D-Sorbitol => Sorbitol 6-phosphate. Protein N(pi)-phospho-L-histidine + D-Sorbitol <=> Protein histidine + Sorbitol 6-phosphate (R05820, EC 2.7.1.198). Catalysed by glucitol/sorbitol PTS system EIIA component: BSQ50_02810, BSQ50_04555; glucitol/sorbitol PTS system EIIB component: BSQ50_04550; glucitol/sorbitol PTS system EIIC component: srlA (BSQ50_04545).
* Sorbitol 6-phosphate <=> Sorbose 1-phosphate. Sorbitol 6-phosphate + NADP+ <=> Sorbose 1-phosphate + NADPH + H+ (R03234, EC 1.1.1.-). Catalysed by L-sorbose 1-phosphate reductase: BSQ50_04805.
* Sorbitol 6-phosphate <=> D-Fructose 6-phosphate. Sorbitol 6-phosphate + NAD+ <=> D-Fructose 6-phosphate + NADH + H+ (R07133, EC 1.1.1.140). Catalysed by sorbitol-6-phosphate 2-dehydrogenase: BSQ50_04530, BSQ50_04815.
* L-Fuculose 1-phosphate => (S)-Lactaldehyde + Glycerone phosphate. L-Fuculose 1-phosphate <=> Glycerone phosphate + (S)-Lactaldehyde (R02262, EC 4.1.2.17). Catalysed by L-fuculose-phosphate aldolase: BSQ50_09645.
* D-Allose 6-phosphate <=> D-Allulose 6-phosphate (R09030, EC 5.3.1.6). Catalysed by ribose 5-phosphate isomerase B: BSQ50_04870, BSQ50_08850.
* L-Sorbose => Sorbose 1-phosphate. Protein N(pi)-phospho-L-histidine + L-Sorbose <=> Protein histidine + Sorbose 1-phosphate (R04076, EC 2.7.1.206). Catalysed by sorbose PTS system EIIA component: BSQ50_04820; sorbose PTS system EIIB component: BSQ50_04825; sorbose PTS system EIIC component: BSQ50_04830; sorbose PTS system EIID component: BSQ50_04835.
* D-Mannitol 1-phosphate <=> D-Fructose 6-phosphate. D-Mannitol 1-phosphate + NAD+ <=> D-Fructose 6-phosphate + NADH + H+ (R00758, EC 1.1.1.17). Catalysed by mannitol-1-phosphate 5-dehydrogenase: BSQ50_05700.
* Mannitol => D-Mannitol 1-phosphate. Protein N(pi)-phospho-L-histidine + Mannitol <=> Protein histidine + D-Mannitol 1-phosphate (R02704, EC 2.7.1.197). Catalysed by mannitol PTS system EIIA component: BSQ50_05695; mannitol PTS system EIICBA or EIICB component: BSQ50_05685.
